Malonyl-CoA biosynthesis in Cladophialophora immunda

Class: Lipid metabolism. Proteins placed by automatic annotation (unreviewed entries).

Sub-pathway: malonyl-CoA from acetyl-CoA
Step 1 of 1: biotin carboxylase (EC 6.3.4.14); acetyl-CoA carboxylase (EC 6.4.1.2). Genes: PV07_10486 (A0A0D2C2S0)
  N(6)-biotinyl-L-lysyl-[protein] + hydrogencarbonate + ATP = N(6)-carboxybiotinyl-L-lysyl-[protein] + ADP + phosphate + H(+) [RHEA:13501]
  hydrogencarbonate + acetyl-CoA + ATP = malonyl-CoA + ADP + phosphate + H(+) [RHEA:11308]
